Thiamine diphosphate biosynthesis in Vibrio genomosp. F10

Class: Cofactor biosynthesis. Proteins placed by automatic annotation (unreviewed entries).

Sub-pathway: thiamine diphosphate from thiamine phosphate
Step 1 of 1: thiamine-phosphate kinase (EC 2.7.4.16). Genes: thiL (A6E14_13335, A0A1B9QWN8)
  thiamine phosphate + ATP = thiamine diphosphate + ADP [RHEA:15913]

Not placed at a step:
Member: tRNA uracil 4-sulfurtransferase (EC 2.8.1.4). Genes: thiI (A6E14_12720, A0A1B9QX45)
  [ThiI sulfur-carrier protein]-S-sulfanyl-L-cysteine + a uridine in tRNA + 2 reduced [2Fe-2S]-[ferredoxin] + ATP + H(+) = [ThiI sulfur-carrier protein]-L-cysteine + a 4-thiouridine in tRNA + 2 oxidized [2Fe-2S]-[ferredoxin] + AMP + diphosphate [RHEA:24176]
  [ThiS sulfur-carrier protein]-C-terminal Gly-Gly-AMP + S-sulfanyl-L-cysteinyl-[cysteine desulfurase] + AH2 = [ThiS sulfur-carrier protein]-C-terminal-Gly-aminoethanethioate + L-cysteinyl-[cysteine desulfurase] + A + AMP + 2 H(+) [RHEA:43340]
Member: phosphomethylpyrimidine synthase (EC 4.1.99.17). Genes: thiC (A6E14_09190, A0A1B9QZC8)
  5-amino-1-(5-phospho-beta-D-ribosyl)imidazole + S-adenosyl-L-methionine = 4-amino-2-methyl-5-(phosphooxymethyl)pyrimidine + CO + 5'-deoxyadenosine + formate + L-methionine + 3 H(+) [RHEA:24840]
Member: thiazole synthase (EC 2.8.1.10). Genes: thiG (A6E14_09170, A0A1B9QZB2)
  [ThiS sulfur-carrier protein]-C-terminal-Gly-aminoethanethioate + 2-iminoacetate + 1-deoxy-D-xylulose 5-phosphate = [ThiS sulfur-carrier protein]-C-terminal Gly-Gly + 2-[(2R,5Z)-2-carboxy-4-methylthiazol-5(2H)-ylidene]ethyl phosphate + 2 H2O + H(+) [RHEA:26297]
Other members. Genes: A6E14_04570 (A0A1B9R2R5)
